One subsystem of EMBL GEMs Duodenibacillus massiliensis Marseille P2968, a genome-scale metabolic model of Duodenibacillus massiliensis Marseille P2968: 110 reactions and 33 genes.
The model file names no subsystems; reactions are grouped by the subsystem or pathway that their identifiers have in BiGG, VMH, KEGG or MetaCyc, so a group may be only a fragment of its pathway.

reaction | equation | compartment | EC | gene rule | PMID
1,2 diacylglycerol transport via flipping (periplasm to cytoplasm, n-C12:0) | 1,2-Diacyl-sn-glycerol (didodecanoyl, n-C12:0) [periplasm] => 1,2-Diacyl-sn-glycerol (didodecanoyl, n-C12:0) [cytosol] | several | - | - | -
1,2 diacylglycerol transport via flipping (periplasm to cytoplasm, n-C14:1) | 1,2-Diacyl-sn-glycerol (ditetradec-7-enoyl, n-C14:1) [periplasm] => 1,2-Diacyl-sn-glycerol (ditetradec-7-enoyl, n-C14:1) [cytosol] | several | - | - | -
1,2 diacylglycerol transport via flipping (periplasm to cytoplasm, n-C16:1) | 1,2-Diacyl-sn-glycerol (dihexadec-9-enoyl, n-C16:1) [periplasm] => 1,2-Diacyl-sn-glycerol (dihexadec-9-enoyl, n-C16:1) [cytosol] | several | - | - | -
1,3-propanediol transporter (facilitated diffusion, periplasm) | 1,3-Propanediol [periplasm] <=> 1,3-Propanediol [cytosol] | several | - | - | -
2-Acyl-sn-glycero-3-phosphatidate (n-C12:0) transporter via facilitated diffusion (periplasm) | 2-dodecanoyl-sn-glycerol 3-phosphate [periplasm] => 2-dodecanoyl-sn-glycerol 3-phosphate [cytosol] | several | - | lplT [WP_022372831_1] | -
2-Acyl-sn-glycero-3-phosphatidate (n-C14:0) transporter via facilitated diffusion (periplasm) | 2-tetradecanoyl-sn-glycerol 3-phosphate [periplasm] => 2-tetradecanoyl-sn-glycerol 3-phosphate [cytosol] | several | - | lplT [WP_022372831_1] | -
2-Acyl-sn-glycero-3-phosphatidate (n-C14:1) transporter via facilitated diffusion (periplasm) | 2-tetradec-7-enoyl-sn-glycerol 3-phosphate [periplasm] => 2-tetradec-7-enoyl-sn-glycerol 3-phosphate [cytosol] | several | - | lplT [WP_022372831_1] | -
2-Acyl-sn-glycero-3-phosphatidate (n-C16:0) transporter via facilitated diffusion (periplasm) | 2-hexadecanoyl-sn-glycerol 3-phosphate [periplasm] => 2-hexadecanoyl-sn-glycerol 3-phosphate [cytosol] | several | - | lplT [WP_022372831_1] | -
2-Acyl-sn-glycero-3-phosphatidate (n-C16:1) transporter via facilitated diffusion (periplasm) | 2-hexadec-9-enoyl-sn-glycerol 3-phosphate [periplasm] => 2-hexadec-9-enoyl-sn-glycerol 3-phosphate [cytosol] | several | - | lplT [WP_022372831_1] | -
2-Acyl-sn-glycero-3-phosphatidate (n-C18:0) transporter via facilitated diffusion (periplasm) | 2-octadecanoyl-sn-glycerol 3-phosphate [periplasm] => 2-octadecanoyl-sn-glycerol 3-phosphate [cytosol] | several | - | lplT [WP_022372831_1] | -
2-Acyl-sn-glycero-3-phosphatidate (n-C18:1) transporter via facilitated diffusion (periplasm) | 2-octadec-11-enoyl-sn-glycerol 3-phosphate [periplasm] => 2-octadec-11-enoyl-sn-glycerol 3-phosphate [cytosol] | several | - | lplT [WP_022372831_1] | -
2-Acyl-sn-glycero-3-phosphoethanolamine (n-C12:0) transporter via facilitated diffusion (periplasm) | 2-Acyl-sn-glycero-3-phosphoethanolamine (n-C12:0) [periplasm] => 2-Acyl-sn-glycero-3-phosphoethanolamine (n-C12:0) [cytosol] | several | - | lplT [WP_022372831_1] | -
2-Acyl-sn-glycero-3-phosphoethanolamine (n-C14:0) transporter via facilitated diffusion (periplasm) | 2-Acyl-sn-glycero-3-phosphoethanolamine (n-C14:0) [periplasm] => 2-Acyl-sn-glycero-3-phosphoethanolamine (n-C14:0) [cytosol] | several | - | lplT [WP_022372831_1] | -
2-Acyl-sn-glycero-3-phosphoethanolamine (n-C14:1) transporter via facilitated diffusion (periplasm) | 2-Acyl-sn-glycero-3-phosphoethanolamine (n-C14:1) [periplasm] => 2-Acyl-sn-glycero-3-phosphoethanolamine (n-C14:1) [cytosol] | several | - | lplT [WP_022372831_1] | -
2-Acyl-sn-glycero-3-phosphoethanolamine (n-C16:0) transporter via facilitated diffusion (periplasm) | 2-Acyl-sn-glycero-3-phosphoethanolamine (n-C16:0) [periplasm] => 2-Acyl-sn-glycero-3-phosphoethanolamine (n-C16:0) [cytosol] | several | - | lplT [WP_022372831_1] | -
2-Acyl-sn-glycero-3-phosphoethanolamine (n-C16:1) transporter via facilitated diffusion (periplasm) | 2-Acyl-sn-glycero-3-phosphoethanolamine (n-C16:1) [periplasm] => 2-Acyl-sn-glycero-3-phosphoethanolamine (n-C16:1) [cytosol] | several | - | lplT [WP_022372831_1] | -
2-Acyl-sn-glycero-3-phosphoethanolamine (n-C18:0) transporter via facilitated diffusion (periplasm) | 2-Acyl-sn-glycero-3-phosphoethanolamine (n-C18:0) [periplasm] => 2-Acyl-sn-glycero-3-phosphoethanolamine (n-C18:0) [cytosol] | several | - | lplT [WP_022372831_1] | -
2-Acyl-sn-glycero-3-phosphoethanolamine (n-C18:1) transporter via facilitated diffusion (periplasm) | 2-Acyl-sn-glycero-3-phosphoethanolamine (n-C18:1) [periplasm] => 2-Acyl-sn-glycero-3-phosphoethanolamine (n-C18:1) [cytosol] | several | - | lplT [WP_022372831_1] | -
2-Acyl-sn-glycero-3-phosphoglycerol (n-C12:0) transporter via facilitated diffusion (periplasm) | 2-Acyl-sn-glycero-3-phosphoglycerol (n-C12:0) [periplasm] => 2-Acyl-sn-glycero-3-phosphoglycerol (n-C12:0) [cytosol] | several | - | lplT [WP_022372831_1] | -
2-Acyl-sn-glycero-3-phosphoglycerol (n-C14:0) transporter via facilitated diffusion (periplasm) | 2-Acyl-sn-glycero-3-phosphoglycerol (n-C14:0) [periplasm] => 2-Acyl-sn-glycero-3-phosphoglycerol (n-C14:0) [cytosol] | several | - | lplT [WP_022372831_1] | -
2-Acyl-sn-glycero-3-phosphoglycerol (n-C14:1) transporter via facilitated diffusion (periplasm) | 2-Acyl-sn-glycero-3-phosphoglycerol (n-C14:1) [periplasm] => 2-Acyl-sn-glycero-3-phosphoglycerol (n-C14:1) [cytosol] | several | - | lplT [WP_022372831_1] | -
2-Acyl-sn-glycero-3-phosphoglycerol (n-C16:0) transporter via facilitated diffusion (periplasm) | 2-Acyl-sn-glycero-3-phosphoglycerol (n-C16:0) [periplasm] => 2-Acyl-sn-glycero-3-phosphoglycerol (n-C16:0) [cytosol] | several | - | lplT [WP_022372831_1] | -
2-Acyl-sn-glycero-3-phosphoglycerol (n-C16:1) transporter via facilitated diffusion (periplasm) | 2-Acyl-sn-glycero-3-phosphoglycerol (n-C16:1) [periplasm] => 2-Acyl-sn-glycero-3-phosphoglycerol (n-C16:1) [cytosol] | several | - | lplT [WP_022372831_1] | -
2-Acyl-sn-glycero-3-phosphoglycerol (n-C18:0) transporter via facilitated diffusion (periplasm) | 2-Acyl-sn-glycero-3-phosphoglycerol (n-C18:0) [periplasm] => 2-Acyl-sn-glycero-3-phosphoglycerol (n-C18:0) [cytosol] | several | - | lplT [WP_022372831_1] | -
2-Acyl-sn-glycero-3-phosphoglycerol (n-C18:1) transporter via facilitated diffusion (periplasm) | 2-Acyl-sn-glycero-3-phosphoglycerol (n-C18:1) [periplasm] => 2-Acyl-sn-glycero-3-phosphoglycerol (n-C18:1) [cytosol] | several | - | lplT [WP_022372831_1] | -
Acetate reversible transport via proton symport (periplasm) | Acetate [periplasm] + H+ [periplasm] <=> Acetate [cytosol] + H+ [cytosol] | several | - | NXF97_RS06370 [WP_022372659_1] | -
D-alanyl-D-alanine (DalaDala) transport via ABC system (periplasm) | ATP [cytosol] + H2O [cytosol] + D-Alanyl-D-alanine [periplasm] => ADP [cytosol] + D-Alanyl-D-alanine [cytosol] + H+ [cytosol] + Phosphate [cytosol] | several | - | - | -
L-alanine transport in via sodium symport (periplasm) | L-Alanine [periplasm] + Sodium [periplasm] => L-Alanine [cytosol] + Sodium [cytosol] | several | - | WP_074010148.1 | -
L-arabinose transport via proton antiport (periplasm) | L-Arabinose [cytosol] + H+ [periplasm] => H+ [cytosol] + L-Arabinose [periplasm] | several | - | WP_074009342.1 | -
L-asparagine reversible transport via proton symport (periplasm) | L-Asparagine [periplasm] + H+ [periplasm] <=> L-Asparagine [cytosol] + H+ [cytosol] | several | - | - | -
Aspartate transport via proton symport (2 H) (periplasm) | L-Aspartate [periplasm] + 2 H+ [periplasm] => L-Aspartate [cytosol] + 2 H+ [cytosol] | several | - | NXF97_RS06370 [WP_022372659_1] | -
L-asparate transport via proton symport (3 H) (periplasm) | L-Aspartate [periplasm] + 3 H+ [periplasm] => L-Aspartate [cytosol] + 3 H+ [cytosol] | several | - | WP_074009681.1 or WP_074010017.1 | -
L-aspartate transport in via proton symport (periplasm) | L-Aspartate [periplasm] + H+ [periplasm] => L-Aspartate [cytosol] + H+ [cytosol] | several | - | NXF97_RS03760 [WP_022373562_1] | -
Benzoate transport in via proton symport (periplasm) | H+ [periplasm] + Benzoate [periplasm] => H+ [cytosol] + Benzoate [cytosol] | several | - | NXF97_RS06370 [WP_022372659_1] | -
Calcium transport via ABC system (periplasm) | ATP [cytosol] + H2O [cytosol] + Calcium [periplasm] => ADP [cytosol] + Calcium [cytosol] + H+ [cytosol] + Phosphate [cytosol] | several | 3.6.3.8 | - | -
D-alanine transport in via proton symport (periplasm) | D-Alanine [periplasm] + H+ [periplasm] => D-Alanine [cytosol] + H+ [cytosol] | several | - | - | -
Iron (II) transport via ABC system (GTP) (periplasm) | GTP [cytosol] + H2O [cytosol] + Fe2+ [periplasm] => Fe2+ [cytosol] + GDP [cytosol] + H+ [cytosol] + Phosphate [cytosol] | several | - | cgtA [WP_022372764_1] | -
Iron (III) transport via ABC system (GTP) (periplasm) | GTP [cytosol] + H2O [cytosol] + Fe3+ [periplasm] => Fe3+ [cytosol] + GDP [cytosol] + H+ [cytosol] + Phosphate [cytosol] | several | - | cgtA [WP_022372764_1] | -
Fumarate transport via proton symport (2 H) (periplasm) | Fumarate [periplasm] + 2 H+ [periplasm] => Fumarate [cytosol] + 2 H+ [cytosol] | several | - | NXF97_RS06370 [WP_022372659_1] | -
Succinate:fumarate antiporter (periplasm) | Succinate [cytosol] + Fumarate [periplasm] <=> Fumarate [cytosol] + Succinate [periplasm] | several | - | WP_022373651.1 or WP_074009681.1 or WP_074010017.1 | -
Succinate transport via proton symport (2 H) (periplasm) | 2 H+ [periplasm] + Succinate [periplasm] => 2 H+ [cytosol] + Succinate [cytosol] | several | - | NXF97_RS06370 [WP_022372659_1] | -
Citrate transport via succinate antiport (periplasm) | Succinate [cytosol] + Citrate [periplasm] => Citrate [cytosol] + Succinate [periplasm] | several | - | WP_074009751.1 | -
Succintate transport via proton symport (3 H) (periplasm) | 3 H+ [periplasm] + Succinate [periplasm] => 3 H+ [cytosol] + Succinate [cytosol] | several | - | WP_074009681.1 or WP_074010017.1 | -
Fumarate transport via proton symport (3 H) (periplasm) | Fumarate [periplasm] + 3 H+ [periplasm] => Fumarate [cytosol] + 3 H+ [cytosol] | several | - | WP_022373651.1 or WP_074009681.1 or WP_074010017.1 | -
L-glutamine transport via ABC system (periplasm) | ATP [cytosol] + H2O [cytosol] + L-Glutamine [periplasm] => ADP [cytosol] + L-Glutamine [cytosol] + H+ [cytosol] + Phosphate [cytosol] | several | 3.6.3.21 | WP_074008938.1 and NXF97_RS08045 [WP_074009207_1] and WP_074009991.1 | -
L-glutamate transport via proton symport, reversible (periplasm) | L-Glutamate [periplasm] + H+ [periplasm] <=> L-Glutamate [cytosol] + H+ [cytosol] | several | - | NXF97_RS03760 [WP_022373562_1] | -
Na+/glutamate symport (periplasm) | L-Glutamate [periplasm] + Sodium [periplasm] => L-Glutamate [cytosol] + Sodium [cytosol] | several | - | WP_022374078.1 | -
Glycerol transport via channel (periplasm) | Glycerol [cytosol] <=> Glycerol [periplasm] | several | - | none (spontaneous) | -
Glycine transport in via sodium symport (periplasm) | Glycine [periplasm] + Sodium [periplasm] => Glycine [cytosol] + Sodium [cytosol] | several | - | WP_074010148.1 | -
H2O transport via diffusion (periplasm) | H2O [periplasm] <=> H2O [cytosol] | several | - | none (spontaneous) | -
KDO(2)-lipid IV A transport via ABC system (periplasm) | ATP [cytosol] + H2O [cytosol] + KDO(2)-lipid IV(A) [cytosol] => ADP [cytosol] + H+ [cytosol] + Phosphate [cytosol] + KDO(2)-lipid IV(A) [periplasm] | several | - | WP_084765682.1 | -
D-Malate transport via proton symport (2 H) (periplasm) | 2 H+ [periplasm] + D-Malate [periplasm] => 2 H+ [cytosol] + D-Malate [cytosol] | several | - | NXF97_RS06370 [WP_022372659_1] | -
Malate transport via proton symport (2 H) (periplasm) | 2 H+ [periplasm] + L-Malate [periplasm] => 2 H+ [cytosol] + L-Malate [cytosol] | several | - | NXF97_RS06370 [WP_022372659_1] | -
Malate transport via proton symport (3 H) (periplasm) | 3 H+ [periplasm] + L-Malate [periplasm] => 3 H+ [cytosol] + L-Malate [cytosol] | several | - | WP_074009681.1 or WP_074010017.1 | -
Oxaloacetate transport via proton symport 2 H  periplasm | 2 H+ [periplasm] + Oxaloacetate [periplasm] => 2 H+ [cytosol] + Oxaloacetate [cytosol] | several | - | NXF97_RS06370 [WP_022372659_1] | -
Orotate transport via proton symport (2 H) (periplasm) | 2 H+ [periplasm] + Orotate [periplasm] => 2 H+ [cytosol] + Orotate [cytosol] | several | - | NXF97_RS06370 [WP_022372659_1] | -
Phosphatidate transport via ABC system (n-C12:0, periplasm) | ATP [cytosol] + H2O [cytosol] + 1,2-didodecanoyl-sn-glycerol 3-phosphate [cytosol] => ADP [cytosol] + H+ [cytosol] + Phosphate [cytosol] + 1,2-didodecanoyl-sn-glycerol 3-phosphate [periplasm] | several | - | WP_084765682.1 | -
Phosphatidate transport via ABC system (n-C14:0, periplasm) | ATP [cytosol] + H2O [cytosol] + 1,2-ditetradecanoyl-sn-glycerol 3-phosphate [cytosol] => ADP [cytosol] + H+ [cytosol] + Phosphate [cytosol] + 1,2-ditetradecanoyl-sn-glycerol 3-phosphate [periplasm] | several | - | WP_084765682.1 | -
Phosphatidate transport via ABC system (n-C14:1, periplasm) | ATP [cytosol] + H2O [cytosol] + 1,2-ditetradec-7-enoyl-sn-glycerol 3-phosphate [cytosol] => ADP [cytosol] + H+ [cytosol] + Phosphate [cytosol] + 1,2-ditetradec-7-enoyl-sn-glycerol 3-phosphate [periplasm] | several | - | WP_084765682.1 | -
Phosphatidate transport via ABC system (n-C16:0, periplasm) | ATP [cytosol] + H2O [cytosol] + 1,2-dihexadecanoyl-sn-glycerol 3-phosphate [cytosol] => ADP [cytosol] + H+ [cytosol] + Phosphate [cytosol] + 1,2-dihexadecanoyl-sn-glycerol 3-phosphate [periplasm] | several | - | WP_084765682.1 | -
Phosphatidate transport via ABC system (n-C16:1, periplasm) | ATP [cytosol] + H2O [cytosol] + 1,2-dihexadec-9-enoyl-sn-glycerol 3-phosphate [cytosol] => ADP [cytosol] + H+ [cytosol] + Phosphate [cytosol] + 1,2-dihexadec-9-enoyl-sn-glycerol 3-phosphate [periplasm] | several | - | WP_084765682.1 | -
Phosphatidate transport via ABC system (n-C18:0, periplasm) | ATP [cytosol] + H2O [cytosol] + 1,2-dioctadecanoyl-sn-glycerol 3-phosphate [cytosol] => ADP [cytosol] + H+ [cytosol] + Phosphate [cytosol] + 1,2-dioctadecanoyl-sn-glycerol 3-phosphate [periplasm] | several | - | WP_084765682.1 | -
Phosphatidate transport via ABC system (n-C18:1, periplasm) | ATP [cytosol] + H2O [cytosol] + 1,2-dioctadec-11-enoyl-sn-glycerol 3-phosphate [cytosol] => ADP [cytosol] + H+ [cytosol] + Phosphate [cytosol] + 1,2-dioctadec-11-enoyl-sn-glycerol 3-phosphate [periplasm] | several | - | WP_084765682.1 | -
Phosphatidylethanolamine transport via ABC system (n-C12:0, periplasm) | ATP [cytosol] + H2O [cytosol] + Phosphatidylethanolamine (didodecanoyl, n-C12:0) [cytosol] => ADP [cytosol] + H+ [cytosol] + Phosphate [cytosol] + Phosphatidylethanolamine (didodecanoyl, n-C12:0) [periplasm] | several | - | WP_084765682.1 | -
Phosphatidylethanolamine transport via ABC system (n-C14:0, periplasm) | ATP [cytosol] + H2O [cytosol] + Phosphatidylethanolamine (ditetradecanoyl, n-C14:0) [cytosol] => ADP [cytosol] + H+ [cytosol] + Phosphate [cytosol] + Phosphatidylethanolamine (ditetradecanoyl, n-C14:0) [periplasm] | several | - | WP_084765682.1 | -
Phosphatidylethanolamine transport via ABC system (n-C14:1, periplasm) | ATP [cytosol] + H2O [cytosol] + Phosphatidylethanolamine (ditetradec-7-enoyl, n-C14:1) [cytosol] => ADP [cytosol] + H+ [cytosol] + Phosphate [cytosol] + Phosphatidylethanolamine (ditetradec-7-enoyl, n-C14:1) [periplasm] | several | - | WP_084765682.1 | -
Phosphatidylethanolamine transport via ABC system (n-C16:0, periplasm) | ATP [cytosol] + H2O [cytosol] + Phosphatidylethanolamine (dihexadecanoyl, n-C16:0) [cytosol] => ADP [cytosol] + H+ [cytosol] + Phosphate [cytosol] + Phosphatidylethanolamine (dihexadecanoyl, n-C16:0) [periplasm] | several | - | WP_084765682.1 | -
Phosphatidylethanolamine transport via ABC system (n-C16:1, periplasm) | ATP [cytosol] + H2O [cytosol] + Phosphatidylethanolamine (dihexadec-9enoyl, n-C16:1) [cytosol] => ADP [cytosol] + H+ [cytosol] + Phosphate [cytosol] + Phosphatidylethanolamine (dihexadec-9enoyl, n-C16:1) [periplasm] | several | - | WP_084765682.1 | -
Phosphatidylethanolamine transport via ABC system (n-C18:0, periplasm) | ATP [cytosol] + H2O [cytosol] + Phosphatidylethanolamine (dioctadecanoyl, n-C18:0) [cytosol] => ADP [cytosol] + H+ [cytosol] + Phosphate [cytosol] + Phosphatidylethanolamine (dioctadecanoyl, n-C18:0) [periplasm] | several | - | WP_084765682.1 | -
Phosphatidylethanolamine transport via ABC system (n-C18:1, periplasm) | ATP [cytosol] + H2O [cytosol] + Phosphatidylethanolamine (dioctadec-11-enoyl, n-C18:1) [cytosol] => ADP [cytosol] + H+ [cytosol] + Phosphate [cytosol] + Phosphatidylethanolamine (dioctadec-11-enoyl, n-C18:1) [periplasm] | several | - | WP_084765682.1 | -
Phosphatidylglycerol transport via ABC system (n-C12:0, periplasm) | ATP [cytosol] + H2O [cytosol] + Phosphatidylglycerol (didodecanoyl, n-C12:0) [cytosol] => ADP [cytosol] + H+ [cytosol] + Phosphate [cytosol] + Phosphatidylglycerol (didodecanoyl, n-C12:0) [periplasm] | several | - | WP_084765682.1 | -
Phosphatidylglycerol transport via ABC system (n-C14:0, periplasm) | ATP [cytosol] + H2O [cytosol] + Phosphatidylglycerol (ditetradecanoyl, n-C14:0) [cytosol] => ADP [cytosol] + H+ [cytosol] + Phosphate [cytosol] + Phosphatidylglycerol (ditetradecanoyl, n-C14:0) [periplasm] | several | - | WP_084765682.1 | -
Phosphatidylglycerol transport via ABC system (n-C14:1, periplasm) | ATP [cytosol] + H2O [cytosol] + Phosphatidylglycerol (ditetradec-7-enoyl, n-C14:1) [cytosol] => ADP [cytosol] + H+ [cytosol] + Phosphate [cytosol] + Phosphatidylglycerol (ditetradec-7-enoyl, n-C14:1) [periplasm] | several | - | WP_084765682.1 | -
Phosphatidylglycerol transport via ABC system (n-C16:0, periplasm) | ATP [cytosol] + H2O [cytosol] + Phosphatidylglycerol (dihexadecanoyl, n-C16:0) [cytosol] => ADP [cytosol] + H+ [cytosol] + Phosphate [cytosol] + Phosphatidylglycerol (dihexadecanoyl, n-C16:0) [periplasm] | several | - | WP_084765682.1 | -
Phosphatidylglycerol transport via ABC system (n-C16:1, periplasm) | ATP [cytosol] + H2O [cytosol] + Phosphatidylglycerol (dihexadec-9-enoyl, n-C16:1) [cytosol] => ADP [cytosol] + H+ [cytosol] + Phosphate [cytosol] + Phosphatidylglycerol (dihexadec-9-enoyl, n-C16:1) [periplasm] | several | - | WP_084765682.1 | -
Phosphatidylglycerol transport via ABC system (n-C18:0, periplasm) | ATP [cytosol] + H2O [cytosol] + Phosphatidylglycerol (dioctadecanoyl, n-C18:0) [cytosol] => ADP [cytosol] + H+ [cytosol] + Phosphate [cytosol] + Phosphatidylglycerol (dioctadecanoyl, n-C18:0) [periplasm] | several | - | WP_084765682.1 | -
Phosphatidylglycerol transport via ABC system (n-C18:1, periplasm) | ATP [cytosol] + H2O [cytosol] + Phosphatidylglycerol (dioctadec-11-enoyl, n-C18:1) [cytosol] => ADP [cytosol] + H+ [cytosol] + Phosphate [cytosol] + Phosphatidylglycerol (dioctadec-11-enoyl, n-C18:1) [periplasm] | several | - | WP_084765682.1 | -
Phosphatidylglycerophosphate transport via ABC system (n-C12:0, periplasm) | ATP [cytosol] + H2O [cytosol] + Phosphatidylglycerophosphate (didodecanoyl, n-C12:0) [cytosol] => ADP [cytosol] + H+ [cytosol] + Phosphate [cytosol] + Phosphatidylglycerophosphate (didodecanoyl, n-C12:0) [periplasm] | several | - | WP_084765682.1 | -
Phosphatidylglycerophosphate transport via ABC system (n-C14:0, periplasm) | ATP [cytosol] + H2O [cytosol] + Phosphatidylglycerophosphate (ditetradecanoyl, n-C14:0) [cytosol] => ADP [cytosol] + H+ [cytosol] + Phosphate [cytosol] + Phosphatidylglycerophosphate (ditetradecanoyl, n-C14:0) [periplasm] | several | - | WP_084765682.1 | -
Phosphatidylglycerophosphate transport via ABC system (n-C14:1, periplasm) | ATP [cytosol] + H2O [cytosol] + Phosphatidylglycerophosphate (ditetradec-7-enoyl, n-C14:1) [cytosol] => ADP [cytosol] + H+ [cytosol] + Phosphate [cytosol] + Phosphatidylglycerophosphate (ditetradec-7-enoyl, n-C14:1) [periplasm] | several | - | WP_084765682.1 | -
Phosphatidylglycerophosphate transport via ABC system (n-C16:0, periplasm) | ATP [cytosol] + H2O [cytosol] + Phosphatidylglycerophosphate (dihexadecanoyl, n-C16:0) [cytosol] => ADP [cytosol] + H+ [cytosol] + Phosphate [cytosol] + Phosphatidylglycerophosphate (dihexadecanoyl, n-C16:0) [periplasm] | several | - | WP_084765682.1 | -
Phosphatidylglycerophosphate transport via ABC system (n-C16:1, periplasm) | ATP [cytosol] + H2O [cytosol] + Phosphatidylglycerophosphate (dihexadec-9-enoyl, n-C16:1) [cytosol] => ADP [cytosol] + H+ [cytosol] + Phosphate [cytosol] + Phosphatidylglycerophosphate (dihexadec-9-enoyl, n-C16:1) [periplasm] | several | - | WP_084765682.1 | -
Phosphatidylglycerophosphate transport via ABC system (n-C18:0, periplasm) | ATP [cytosol] + H2O [cytosol] + Phosphatidylglycerophosphate (dioctadecanoyl, n-C18:0) [cytosol] => ADP [cytosol] + H+ [cytosol] + Phosphate [cytosol] + Phosphatidylglycerophosphate (dioctadecanoyl, n-C18:0) [periplasm] | several | - | WP_084765682.1 | -
Phosphatidylglycerophosphate transport via ABC system (n-C18:1, periplasm) | ATP [cytosol] + H2O [cytosol] + Phosphatidylglycerophosphate (dioctadec-11-enoyl, n-C18:1) [cytosol] => ADP [cytosol] + H+ [cytosol] + Phosphate [cytosol] + Phosphatidylglycerophosphate (dioctadec-11-enoyl, n-C18:1) [periplasm] | several | - | WP_084765682.1 | -
Protoheme transport via ABC system (periplasm) | ATP [cytosol] + H2O [cytosol] + Protoheme [cytosol] => ADP [cytosol] + H+ [cytosol] + Phosphate [cytosol] + Protoheme [periplasm] | several | 3.6.3.41 | tgt [WP_022373538_1] and WP_022373996.1 and secD [WP_074009164_1] | -
L-phenylalanine reversible transport via proton symport (periplasm) | H+ [periplasm] + L-Phenylalanine [periplasm] <=> H+ [cytosol] + L-Phenylalanine [cytosol] | several | - | WP_074008961.1 | -
Inorganic diphosphatase (one proton translocation) (periplasm) | H2O [cytosol] + Diphosphate [cytosol] => 2 Phosphate [cytosol] + H+ [periplasm] | several | 3.6.1.1 | NXF97_RS09305 [WP_022373126_1] | -
Na+/Propionate symporter (periplasm) | Sodium [periplasm] + Propionate (n-C3:0) [periplasm] => Sodium [cytosol] + Propionate (n-C3:0) [cytosol] | several | - | putP [WP_022372595_1] | -
L-Prolinylglycine (Pro-Gly) transport via ABC system (periplasm) | ATP [cytosol] + H2O [cytosol] + L-Prolinylglycine [periplasm] => ADP [cytosol] + H+ [cytosol] + Phosphate [cytosol] + L-Prolinylglycine [cytosol] | several | - | - | -
Na+/Proline-L symporter (periplasm) | Sodium [periplasm] + L-Proline [periplasm] => Sodium [cytosol] + L-Proline [cytosol] | several | - | putP [WP_022372595_1] | -
Putrescine transport via ABC system (periplasm) | ATP [cytosol] + H2O [cytosol] + Putrescine [periplasm] => ADP [cytosol] + H+ [cytosol] + Phosphate [cytosol] + Putrescine [cytosol] | several | 3.6.3.31 | WP_022373327.1 | -
Putrescine/ornithine antiporter (periplasm) | Ornithine [cytosol] + Putrescine [periplasm] <=> Putrescine [cytosol] + Ornithine [periplasm] | several | - | potE [WP_084765631_1] | -
Putrescine transport in via proton symport | H+ [periplasm] + Putrescine [periplasm] => H+ [cytosol] + Putrescine [cytosol] | several | - | potE [WP_084765631_1] | -
L-serine via sodium symport (periplasm) | Sodium [periplasm] + L-Serine [periplasm] => Sodium [cytosol] + L-Serine [cytosol] | several | - | WP_074010079.1 | -
D-tartrate transport via proton symport (3 H) (periplasm) | 3 H+ [periplasm] + D-tartrate [periplasm] => 3 H+ [cytosol] + D-tartrate [cytosol] | several | - | WP_074009681.1 | -
L-threonine  via sodium symport (periplasm) | Sodium [periplasm] + L-Threonine [periplasm] => Sodium [cytosol] + L-Threonine [cytosol] | several | - | WP_074010079.1 | -
L-tyrosine reversible transport via proton symport (periplasm) | H+ [periplasm] + L-Tyrosine [periplasm] <=> H+ [cytosol] + L-Tyrosine [cytosol] | several | - | WP_074008961.1 | -
Uracil transport in via proton symport (periplasm) | H+ [periplasm] + Uracil [periplasm] => H+ [cytosol] + Uracil [cytosol] | several | - | NXF97_RS06840 [WP_022372333_1] | -
L-cysteine uptake via ABC system (periplasm) | ATP [cytosol] + H2O [cytosol] + L-Cysteine [periplasm] => ADP [cytosol] + L-Cysteine [cytosol] + H+ [cytosol] + Phosphate [cytosol] | several | 3.6.3.21 | NXF97_RS07015 [WP_022372527_1] and WP_074008939.1 and WP_074008940.1 | -
L-cysteine export via facilitated transport | L-Cysteine [cytosol] => L-Cysteine [periplasm] | several | - | WP_074009862.1 | -
D-arabinose transport via proton symport (periplasm) | H+ [periplasm] + D Arabinose [periplasm] => H+ [cytosol] + D Arabinose [cytosol] | several | - | - | -
D-arabinose transport via proton antiport (periplasm) | H+ [periplasm] + D Arabinose [cytosol] => H+ [cytosol] + D Arabinose [periplasm] | several | - | WP_074009342.1 | -
Indole transport via proton symport, irreversible (periplasm) | H+ [cytosol] + Indole [cytosol] => H+ [periplasm] + Indole [periplasm] | several | - | WP_022372655.1 or (WP_022372655.1 and WP_022372656.1) | -
Indole transport via proton symport, reversible (periplasm) | H+ [periplasm] + Indole [periplasm] <=> H+ [cytosol] + Indole [cytosol] | several | - | - | -
Lactose transport via proton aniport (periplasm) | Lactose [cytosol] + H+ [periplasm] => H+ [cytosol] + Lactose [periplasm] | several | - | WP_074009342.1 | -
Lactose transport via proton symport (periplasm) | H+ [periplasm] + Lactose [periplasm] <=> H+ [cytosol] + Lactose [cytosol] | several | - | - | -
L-lysine transport in via proton symport (periplasm) | H+ [periplasm] + L-Lysine [periplasm] => H+ [cytosol] + L-Lysine [cytosol] | several | - | WP_074009506.1 | -
L-lysine transport out via proton antiport (cytoplasm to periplasm) | L-Lysine [cytosol] + H+ [periplasm] => H+ [cytosol] + L-Lysine [periplasm] | several | - | WP_074009763.1 | -
Melibiose transport in via symport (periplasm) | H+ [periplasm] + Melibiose [periplasm] => H+ [cytosol] + Melibiose [cytosol] | several | - | - | -
Melibiose transport in via antiport (periplasm) | Melibiose [cytosol] + H+ [periplasm] => H+ [cytosol] + Melibiose [periplasm] | several | - | WP_074009342.1 | -

Genes: lplT, NXF97_RS06370, WP_074010148.1, WP_074009342.1, WP_074009681.1, WP_074010017.1, NXF97_RS03760, WP_074009751.1, NXF97_RS07015, WP_074008939.1, WP_074008940.1, WP_074009862.1, cgtA, WP_022373651.1, WP_074008938.1, NXF97_RS08045, WP_074009991.1, WP_022374078.1, WP_022372655.1, WP_022372656.1, WP_084765682.1, WP_074009506.1, WP_074009763.1, tgt, WP_022373996.1, secD, WP_074008961.1, NXF97_RS09305, putP, WP_022373327.1, potE, WP_074010079.1, NXF97_RS06840

Subsystem: Transport, Inner Membrane